TF network involved in salinity response

Organism: Sorghum bicolor
Source: Plant Reactome R-SBI-9766881

Inferred computationally, by protein orthology, from the curated rice pathway; names of forms and residue numbers follow that pathway's proteins.

Parent pathway: Response to salinity

Steps (the source gives no order; links and order are inferred where one step's product is used by another):

Step 1: Expression of OsNAC2
Outputs: LOC8057477
Location: nucleoplasm
Activators (+): ABA
Where:
  ABA = (+)-abscisate
Followed by: step 2

Step 2: Expression of OsWRKY17
Outputs: LOC8074138
Location: nucleoplasm
Inhibited by: LOC8057477

Step 3: Expression of OsSAPK1
Outputs: SAPK1 (LOC8077115)
Location: nucleoplasm

Step 4: Expression of DREB1A
Outputs: Homologues of DREB1A
Location: nucleoplasm
Where:
  Homologues of DREB1A = any of DREB1A (CBF6), DREB1A (LOC8054869)

Step 5: Expression of OsDREB2A
Outputs: DREB2A (LOC8075101)
Location: nucleoplasm

Step 6: Expression of MPK5
Outputs: MPK5 (LOC110431248)
Location: nucleoplasm

Step 7: Expression of MPK15
Outputs: MPK15 (LOC110435568)
Location: nucleoplasm

Step 8: Expression of ZFP179
Outputs: LOC8085446
Location: nucleoplasm

Step 9: Expression of ZFP182
Outputs: LOC8057369
Location: nucleoplasm

Step 10: Expression of Os12g0169300 (OsGST-3)
Outputs: LOC8074950
Location: nucleoplasm
Activators (+): LOC110434014

Step 11: Expression of OsERF096
Outputs: LOC8055639
Location: nucleoplasm

Step 12: Expression of OsRPR1
Outputs: LOC8060015
Location: nucleoplasm

Step 13: Expression of OsOFP14
Outputs: LOC110430547
Location: nucleoplasm

Step 14: Expression of SNAC2 (OsNAC6)
Outputs: SNAC2 (OsNAC6) (LOC110433924)
Location: nucleoplasm
Activators (+): sodium chloride

Step 15: Transcription of OsAP37 in response to salt stress
Outputs: LOC8073383
Location: extracellular region
Activators (+): LOC8076973 [nucleoplasm]

Step 16: Expression of OsAB15
Outputs: ABI5 (LOC8062352)
Location: nucleoplasm

Step 17: Expression of OsWRKY13
Outputs: LOC8072077
Location: nucleoplasm

Step 18: Expression of ACA7
Outputs: ACA7 (LOC8064184)
Location: plasma membrane
Inhibited by: LOC8076973 [nucleoplasm]

Step 19: Transcription of OsNAC1/OMTN1 in response to salinity
Outputs: LOC8070554
Location: nucleoplasm

Step 20: Transcription of ONAC131 in response to salinity
Outputs: Homologues of ONAC131
Location: nucleoplasm
Activators (+): LOC8073540
Where:
  Homologues of ONAC131 = any of LOC8067141, LOC8083036

Step 21: Expression of NAC39 in response to drought and salinity
Outputs: LOC8083682
Location: nucleoplasm

Genes (26): CBF6, LOC110430547, LOC110431248, LOC110433924, LOC110434014, LOC110435568, LOC8054869, LOC8055639, LOC8057369, LOC8057477, LOC8060015, LOC8062352, LOC8064184, LOC8067141, LOC8070554, LOC8072077, LOC8073383, LOC8073540, LOC8074138, LOC8074950, LOC8075101, LOC8076973, LOC8077115, LOC8083036, LOC8083682, LOC8085446